Organism: Eutrema salsugineum
Source: PlantRegMap
Method: promoter scan with the factor's binding motif, no further support

Genes with the motif in their promoter (164):
Thhalv10000115m.g, Thhalv10000384m.g, Thhalv10000636m.g, Thhalv10001133m.g, Thhalv10001495m.g, Thhalv10001559m.g, Thhalv10001711m.g, Thhalv10001908m.g, Thhalv10001969m.g, Thhalv10002249m.g, Thhalv10002796m.g, Thhalv10002837m.g, Thhalv10002869m.g, Thhalv10002924m.g, Thhalv10003181m.g, Thhalv10003206m.g, Thhalv10003676m.g, Thhalv10003800m.g, Thhalv10004137m.g, Thhalv10004148m.g, Thhalv10004236m.g, Thhalv10004294m.g, Thhalv10004505m.g, Thhalv10004836m.g, Thhalv10004936m.g,
Thhalv10004956m.g, Thhalv10005053m.g, Thhalv10005215m.g, Thhalv10005295m.g, Thhalv10005308m.g, Thhalv10005862m.g, Thhalv10005870m.g, Thhalv10005889m.g, Thhalv10005908m.g, Thhalv10005955m.g, Thhalv10006026m.g, Thhalv10006794m.g, Thhalv10007303m.g, Thhalv10007508m.g, Thhalv10007651m.g, Thhalv10007689m.g, Thhalv10007700m.g, Thhalv10007713m.g, Thhalv10008047m.g, Thhalv10008239m.g, Thhalv10008308m.g, Thhalv10008738m.g, Thhalv10008749m.g, Thhalv10008825m.g, Thhalv10008848m.g,
Thhalv10009203m.g, Thhalv10009612m.g, Thhalv10009675m.g, Thhalv10010036m.g, Thhalv10010279m.g, Thhalv10010514m.g, Thhalv10010875m.g, Thhalv10010975m.g, Thhalv10011240m.g, Thhalv10011324m.g, Thhalv10011743m.g, Thhalv10011780m.g, Thhalv10011840m.g, Thhalv10011861m.g, Thhalv10012251m.g, Thhalv10012256m.g, Thhalv10012445m.g, Thhalv10012622m.g, Thhalv10012709m.g, Thhalv10013163m.g, Thhalv10013622m.g, Thhalv10013923m.g, Thhalv10014242m.g, Thhalv10014376m.g, Thhalv10014558m.g,
Thhalv10014574m.g, Thhalv10014586m.g, Thhalv10014755m.g, Thhalv10015062m.g, Thhalv10015142m.g, Thhalv10015574m.g, Thhalv10015603m.g, Thhalv10015645m.g, Thhalv10015700m.g, Thhalv10016050m.g, Thhalv10016125m.g, Thhalv10016219m.g, Thhalv10016954m.g, Thhalv10017228m.g, Thhalv10017529m.g, Thhalv10017581m.g, Thhalv10017613m.g, Thhalv10017635m.g, Thhalv10017703m.g, Thhalv10017756m.g, Thhalv10017841m.g, Thhalv10017861m.g, Thhalv10018116m.g, Thhalv10018252m.g, Thhalv10018340m.g,
Thhalv10018462m.g, Thhalv10018545m.g, Thhalv10018739m.g, Thhalv10018755m.g, Thhalv10018778m.g, Thhalv10018906m.g, Thhalv10018976m.g, Thhalv10019066m.g, Thhalv10019164m.g, Thhalv10019183m.g, Thhalv10019591m.g, Thhalv10019727m.g, Thhalv10020051m.g, Thhalv10020155m.g, Thhalv10020352m.g, Thhalv10020817m.g, Thhalv10021080m.g, Thhalv10021214m.g, Thhalv10021491m.g, Thhalv10021924m.g, Thhalv10021949m.g, Thhalv10022021m.g, Thhalv10022026m.g, Thhalv10022043m.g, Thhalv10022274m.g,
Thhalv10022671m.g, Thhalv10022941m.g, Thhalv10023132m.g, Thhalv10023292m.g, Thhalv10023352m.g, Thhalv10023453m.g, Thhalv10023500m.g, Thhalv10023729m.g, Thhalv10023854m.g, Thhalv10023883m.g, Thhalv10023929m.g, Thhalv10024049m.g, Thhalv10024129m.g, Thhalv10024533m.g, Thhalv10024544m.g, Thhalv10024722m.g, Thhalv10025225m.g, Thhalv10025802m.g, Thhalv10025919m.g, Thhalv10025933m.g, Thhalv10026389m.g, Thhalv10026540m.g, Thhalv10026552m.g, Thhalv10026582m.g, Thhalv10026970m.g,
Thhalv10027178m.g, Thhalv10027184m.g, Thhalv10027364m.g, Thhalv10027494m.g, Thhalv10027674m.g, Thhalv10027778m.g, Thhalv10027984m.g, Thhalv10028092m.g, Thhalv10028861m.g, Thhalv10029113m.g, Thhalv10029235m.g, Thhalv10029380m.g, Thhalv10029437m.g, Thhalv10029520m.g

Regulon: Thhalv10027463m.g targets
